MapMan bin: RNA processing > RNA export > mRNA export regulation > ATP-dependent helicase (DBP5/LOS4)
Species: Spirodela polyrhiza
Database: MapMan bin assignment (MapMan store resource 545)
Identifier: 16.3.4.1
Parent bin: RNA processing > RNA export > mRNA export regulation

Genes assigned to this bin (1):
- spipo8g0070600
